Spliceosome - Trachypithecus francoisi (Francois's langur)
KEGG pathway tfn03040
Organism: Trachypithecus francoisi (Francois's langur) (Eukaryotes > Animals > Mammals > Primates)
The steps and any description are KEGG's general ones. This genome's genes are matched to them by orthology.
Class: Genetic Information Processing > Transcription

After transcription, eukaryotic mRNA precursors contain protein-coding exons and noncoding introns. In the following splicing, introns are excised and exons are joined by a macromolecular complex, the spliceosome. The standard spliceosome is made up of five small nuclear ribonucleoproteins (snRNPs), U1, U2, U4, U5, and U6 snRNPs, and several spliceosome-associated proteins (SAPs). Spliceosomes are not a simple stable complex, but a dynamic family of particles that assemble on the mRNA precursor and help fold it into a conformation that allows transesterification to proceed. Various spliceosome forms (e.g. A-, B- and C-complexes) have been identified.

Genes:
  HSPA6 (117074574): LOW QUALITY PROTEIN: heat shock 70 kDa protein 6 [K03283]
  HSPA8 (117081565): heat shock cognate 71 kDa protein [K03283]
  117086685: heat shock cognate 71 kDa protein-like [K03283]
  HSPA1A (117086963): LOW QUALITY PROTEIN: heat shock 70 kDa protein 1A [K03283]
  HSPA1L (117086964): heat shock 70 kDa protein 1-like [K03283]
  SNW1 (117069258): SNW domain-containing protein 1 isoform X1 [K06063]
  117072717: LOW QUALITY PROTEIN: SNW domain-containing protein 1-like [K06063]
  PPIE (117092812): peptidyl-prolyl cis-trans isomerase E isoform X1 [K09564; EC 5.2.1.8]
  PPIH (117092764): peptidyl-prolyl cis-trans isomerase H isoform X1 [K09567; EC 5.2.1.8]
  PRPF19 (117081019): pre-mRNA-processing factor 19 [K10599; EC 2.3.2.27]
  SNRPB (117068557): small nuclear ribonucleoprotein-associated proteins B and B' isoform X1 [K11086]
  117096216: small nuclear ribonucleoprotein-associated protein N-like [K11086]
  SNRPD1 (117064077): small nuclear ribonucleoprotein Sm D1 [K11087]
  SNRPD3 (117079413): small nuclear ribonucleoprotein Sm D3 [K11088]
  117087784: small nuclear ribonucleoprotein Sm D3 [K11088]
  SNRPA (117091939): U1 small nuclear ribonucleoprotein A [K11091]
  SNRPA1 (117070119): U2 small nuclear ribonucleoprotein A' [K11092]
  SNRNP70 (117091550): U1 small nuclear ribonucleoprotein 70 kDa isoform X1 [K11093]
  SNRPB2 (117068429): U2 small nuclear ribonucleoprotein B'' [K11094]
  117064257: LOW QUALITY PROTEIN: U1 small nuclear ribonucleoprotein C-like [K11095]
  117064527: U1 small nuclear ribonucleoprotein C-like [K11095]
  SNRPC (117087081): U1 small nuclear ribonucleoprotein C [K11095]
  117075679: small nuclear ribonucleoprotein Sm D2 [K11096]
  SNRPD2 (117091414): small nuclear ribonucleoprotein Sm D2 [K11096]
  117067483: small nuclear ribonucleoprotein E-like [K11097]
  SNRPE (117074952): small nuclear ribonucleoprotein E [K11097]
  117075278: small nuclear ribonucleoprotein E-like [K11097]
  117087538: small nuclear ribonucleoprotein E-like [K11097]
  SNRPF (117089588): small nuclear ribonucleoprotein F [K11098]
  SNRPG (117061976): small nuclear ribonucleoprotein G isoform X1 [K11099]
  117062234: small nuclear ribonucleoprotein G-like [K11099]
  117067318: small nuclear ribonucleoprotein G-like [K11099]
  117068540: small nuclear ribonucleoprotein G [K11099]
  117077979: small nuclear ribonucleoprotein G-like [K11099]
  117078532: small nuclear ribonucleoprotein G-like [K11099]
  117080960: small nuclear ribonucleoprotein G-like [K11099]
  117091537: small nuclear ribonucleoprotein G-like [K11099]
  117098382: small nuclear ribonucleoprotein G-like [K11099]
  SART1 (117080704): U4/U6.U5 tri-snRNP-associated protein 1 isoform X1 [K11984]
  117064845: U6 snRNA-associated Sm-like protein LSm2 [K12621]
  LSM2 (117086965): U6 snRNA-associated Sm-like protein LSm2 isoform X1 [K12621]
  117082017: U6 snRNA-associated Sm-like protein LSm3 [K12622]
  LSM3 (117083299): U6 snRNA-associated Sm-like protein LSm3 [K12622]
  117096891: U6 snRNA-associated Sm-like protein LSm3 [K12622]
  LSM4 (117074243): U6 snRNA-associated Sm-like protein LSm4 [K12623]
  117064478: U6 snRNA-associated Sm-like protein LSm5 [K12624]
  117065591: U6 snRNA-associated Sm-like protein LSm5 [K12624]
  117066767: U6 snRNA-associated Sm-like protein LSm5 [K12624]
  117072303: U6 snRNA-associated Sm-like protein LSm5 [K12624]
  LSM5 (117073764): U6 snRNA-associated Sm-like protein LSm5 isoform X1 [K12624]
  117080133: U6 snRNA-associated Sm-like protein LSm5 [K12624]
  LSM6 (117085989): U6 snRNA-associated Sm-like protein LSm6 [K12625]
  LSM7 (117073980): U6 snRNA-associated Sm-like protein LSm7 [K12626]
  117065199: U6 snRNA-associated Sm-like protein LSm8 [K12627]
  LSM8 (117072002): LSM8 homolog, U6 small nuclear RNA associated [K12627]
  PRPF4 (117098808): U4/U6 small nuclear ribonucleoprotein Prp4 isoform X1 [K12662]
  117067781: peptidyl-prolyl cis-trans isomerase-like 1 [K12733; EC 5.2.1.8]
  PPIL1 (117087141): peptidyl-prolyl cis-trans isomerase-like 1 [K12733; EC 5.2.1.8]
  117095024: peptidyl-prolyl cis-trans isomerase-like 1 [K12733; EC 5.2.1.8]
  117065671: LOW QUALITY PROTEIN: heterogeneous nuclear ribonucleoprotein A3-like [K12741]
  117066028: heterogeneous nuclear ribonucleoprotein A1-like [K12741]
  117079394: LOW QUALITY PROTEIN: heterogeneous nuclear ribonucleoprotein A1-like [K12741]
  117082266: LOW QUALITY PROTEIN: heterogeneous nuclear ribonucleoprotein A3-like [K12741]
  117083912: heterogeneous nuclear ribonucleoprotein A1-like [K12741]
  117087001: heterogeneous nuclear ribonucleoprotein A1-like [K12741]
  HNRNPA1 (117090000): heterogeneous nuclear ribonucleoprotein A1 [K12741]
  117090249: LOW QUALITY PROTEIN: heterogeneous nuclear ribonucleoprotein A3-like [K12741]
  117090759: heterogeneous nuclear ribonucleoprotein A3-like [K12741]
  HNRNPA3 (117094812): heterogeneous nuclear ribonucleoprotein A3 isoform X1 [K12741]
  117098658: heterogeneous nuclear ribonucleoprotein A1-like [K12741]
  117099761: heterogeneous nuclear ribonucleoprotein A1-like [K12741]
  DDX46 (117065850): probable ATP-dependent RNA helicase DDX46 [K12811; EC 5.6.2.7]
  DDX39B (117086922): spliceosome RNA helicase DDX39B [K12812; EC 5.6.2.7]
  DHX16 (117088357): pre-mRNA-splicing factor ATP-dependent RNA helicase DHX16 isoform X1 [K12813; EC 5.6.2.6]
  DHX38 (117087994): pre-mRNA-splicing factor ATP-dependent RNA helicase PRP16 isoform X1 [K12815; EC 5.6.2.6]
  CDC40 (117097200): pre-mRNA-processing factor 17 [K12816]
  PRPF18 (117082548): pre-mRNA-splicing factor 18 isoform X1 [K12817]
  DHX8 (117066912): ATP-dependent RNA helicase DHX8 isoform X1 [K12818; EC 5.6.2.6]
  SLU7 (117065523): pre-mRNA-splicing factor SLU7 isoform X1 [K12819]
  DHX15 (117085215): pre-mRNA-splicing factor ATP-dependent RNA helicase DHX15 [K12820; EC 5.6.2.6]
  PRPF40B (117090160): pre-mRNA-processing factor 40 homolog B isoform X1 [K12821]
  PRPF40A (117094994): pre-mRNA-processing factor 40 homolog A isoform X1 [K12821]
  RBM25 (117069364): RNA-binding protein 25 [K12822]
  DDX5 (117067415): probable ATP-dependent RNA helicase DDX5 [K12823; EC 5.6.2.7]
  TCERG1 (117065666): transcription elongation regulator 1 isoform X1 [K12824]
  SF3A1 (117096182): splicing factor 3A subunit 1 [K12825]
  SF3A2 (117073989): LOW QUALITY PROTEIN: splicing factor 3A subunit 2 [K12826]
  SF3A3 (117092844): splicing factor 3A subunit 3 [K12827]
  SF3B1 (117094684): splicing factor 3B subunit 1 isoform X1 [K12828]
  SF3B2 (117080270): splicing factor 3B subunit 2 isoform X1 [K12829]
  SF3B3 (117088030): splicing factor 3B subunit 3 [K12830]
  SF3B4 (117075988): splicing factor 3B subunit 4 [K12831]
  SF3B5 (117097333): splicing factor 3B subunit 5 [K12832]
  SF3B6 (117062654): splicing factor 3B subunit 6 [K12833]
  117084105: LOW QUALITY PROTEIN: PHD finger-like domain-containing protein 5A [K12834]
  PHF5A (117096416): PHD finger-like domain-containing protein 5A [K12834]
  DDX42 (117067431): ATP-dependent RNA helicase DDX42 isoform X1 [K12835; EC 5.6.2.7]
  U2AF1L4 (117092379): LOW QUALITY PROTEIN: splicing factor U2AF 26 kDa subunit [K12836]
  117095843: splicing factor U2AF 35 kDa subunit-like protein isoform X1 [K12836]
  117062488: splicing factor U2AF 65 kDa subunit-like [K12837]
  U2AF2 (117091758): splicing factor U2AF 65 kDa subunit isoform X1 [K12837]
  PUF60 (117078989): poly(U)-binding-splicing factor PUF60 isoform X1 [K12838]
  117064526: LOW QUALITY PROTEIN: survival of motor neuron-related-splicing factor 30-like [K12839]
  SMNDC1 (117067087): survival of motor neuron-related-splicing factor 30 isoform X1 [K12839]
  RBM17 (117082011): splicing factor 45 [K12840]
  CHERP (117075852): calcium homeostasis endoplasmic reticulum protein isoform X1 [K12841]
  U2SURP (117084076): U2 snRNP-associated SURP motif-containing protein isoform X1 [K12842]
  PRPF3 (117075684): U4/U6 small nuclear ribonucleoprotein Prp3 isoform X1 [K12843]
  PRPF31 (117093654): U4/U6 small nuclear ribonucleoprotein Prp31 [K12844]
  117082687: LOW QUALITY PROTEIN: NHP2-like protein 1 [K12845]
  SNU13 (117096406): NHP2-like protein 1 isoform X1 [K12845]
  SNRNP27 (117099793): U4/U6.U5 small nuclear ribonucleoprotein 27 kDa protein [K12846]
  USP39 (117062133): U4/U6.U5 tri-snRNP-associated protein 2 isoform X1 [K12847]
  ZMAT2 (117065744): zinc finger matrin-type protein 2 [K12848]
  PRPF38A (117092586): pre-mRNA-splicing factor 38A isoform X1 [K12849]
  PRPF38B (117076864): pre-mRNA-splicing factor 38B isoform X1 [K12850]
  EFTUD2 (117066870): 116 kDa U5 small nuclear ribonucleoprotein component isoform X1 [K12852]
  SNRNP200 (117099583): U5 small nuclear ribonucleoprotein 200 kDa helicase [K12854; EC 5.6.2.6]
  PRPF6 (117069060): pre-mRNA-processing factor 6 [K12855]
  PRPF8 (117067947): pre-mRNA-processing-splicing factor 8 isoform X1 [K12856]
  117079498: U5 small nuclear ribonucleoprotein 40 kDa protein-like [K12857]
  SNRNP40 (117092976): U5 small nuclear ribonucleoprotein 40 kDa protein isoform X1 [K12857]
  DDX23 (117090193): probable ATP-dependent RNA helicase DDX23 [K12858; EC 5.6.2.7]
  TXNL4A (117064202): thioredoxin-like protein 4A isoform X1 [K12859]
  CDC5L (117087300): cell division cycle 5-like protein [K12860]
  BCAS2 (117074344): pre-mRNA-splicing factor SPF27 isoform X1 [K12861]
  PLRG1 (117086049): pleiotropic regulator 1 [K12862]
  CWC15 (117081236): spliceosome-associated protein CWC15 homolog [K12863]
  CTNNBL1 (117068753): beta-catenin-like protein 1 [K12864]
  PQBP1 (117077492): polyglutamine-binding protein 1 isoform X1 [K12865]
  WBP11 (117090463): WW domain-binding protein 11 isoform X1 [K12866]
  XAB2 (117076079): pre-mRNA-splicing factor SYF1 [K12867]
  SYF2 (117093097): pre-mRNA-splicing factor SYF2 isoform X1 [K12868]
  CRNKL1 (117068389): crooked neck-like protein 1 [K12869]
  ISY1 (117083327): pre-mRNA-splicing factor ISY1 homolog [K12870]
  CCDC12 (117080369): coiled-coil domain-containing protein 12 isoform X1 [K12871]
  RBM22 (117065608): pre-mRNA-splicing factor RBM22 [K12872]
  117077537: pre-mRNA-splicing factor RBM22-like [K12872]
  BUD31 (117072021): protein BUD31 homolog [K12873]
  AQR (117070914): RNA helicase aquarius isoform X1 [K12874]
  ACIN1 (117069974): apoptotic chromatin condensation inducer in the nucleus isoform X1 [K12875]
  RBM8A (117075499): RNA-binding protein 8A isoform X1 [K12876]
  117087452: RNA-binding protein 8A-like [K12876]
  117067686: LOW QUALITY PROTEIN: protein mago nashi homolog [K12877]
  117069419: protein mago nashi homolog 2-like [K12877]
  MAGOHB (117090561): protein mago nashi homolog 2 [K12877]
  MAGOH (117092566): protein mago nashi homolog [K12877]
  THOC1 (117064085): THO complex subunit 1 isoform X1 [K12878]
  THOC2 (117068523): LOW QUALITY PROTEIN: THO complex subunit 2 [K12879]
  THOC3 (117065368): THO complex subunit 3 isoform X1 [K12880]
  ALYREF (117066350): THO complex subunit 4 [K12881]
  117078398: LOW QUALITY PROTEIN: THO complex subunit 4-like [K12881]
  NCBP1 (117098948): LOW QUALITY PROTEIN: nuclear cap-binding protein subunit 1 [K12882]
  117074405: nuclear cap-binding protein subunit 2-like [K12883]
  NCBP2L (117078000): nuclear cap-binding protein subunit 2-like [K12883]
  117081671: nuclear cap-binding protein subunit 2-like [K12883]
  NCBP2 (117084455): nuclear cap-binding protein subunit 2 isoform X1 [K12883]
  117068449: heterogeneous nuclear ribonucleoproteins C1/C2-like [K12884]
  HNRNPC (117070053): heterogeneous nuclear ribonucleoproteins C1/C2 isoform X1 [K12884]
  HNRNPCL1 (117093952): heterogeneous nuclear ribonucleoprotein C-like 1 [K12884]
  117065087: uncharacterized protein LOC117065087 [K12885]
  RBMX (117078301): LOW QUALITY PROTEIN: RNA-binding motif protein, X chromosome [K12885]
  RBMXL1 (117092222): heterogeneous nuclear ribonucleoprotein G [K12885]
  117094225: LOW QUALITY PROTEIN: heterogeneous nuclear ribonucleoprotein K-like [K12886]
  117097367: LOW QUALITY PROTEIN: heterogeneous nuclear ribonucleoprotein K-like [K12886]
  HNRNPK (117098414): heterogeneous nuclear ribonucleoprotein K isoform X1 [K12886]
  HNRNPM (117076153): heterogeneous nuclear ribonucleoprotein M isoform X1 [K12887]
  HNRNPU (117074901): heterogeneous nuclear ribonucleoprotein U isoform X1 [K12888]
  117073199: poly(rC)-binding protein 1-like [K12889]
  PCBP1 (117099797): LOW QUALITY PROTEIN: poly(rC)-binding protein 1 [K12889]
  SRSF1 (117067289): serine/arginine-rich splicing factor 1 [K12890]
  SRSF2 (117066738): serine/arginine-rich splicing factor 2 [K12891]
  117079865: serine/arginine-rich splicing factor 8 [K12891]
  117079991: serine/arginine-rich splicing factor 8-like isoform X1 [K12891]
  SRSF3 (117087130): serine/arginine-rich splicing factor 3 [K12892]
  SRSF6 (117068785): serine/arginine-rich splicing factor 6 [K12893]
  SRSF5 (117069403): serine/arginine-rich splicing factor 5 isoform X1 [K12893]
  SRSF4 (117092993): serine/arginine-rich splicing factor 4 isoform X1 [K12893]
  SRSF7 (117062440): serine/arginine-rich splicing factor 7 isoform X1 [K12896]
  TRA2A (117073011): transformer-2 protein homolog alpha isoform X1 [K12897]
  TRA2B (117083851): transformer-2 protein homolog beta isoform X1 [K12897]
  117062328: serine/arginine-rich splicing factor 10-like [K12900]
  117084898: LOW QUALITY PROTEIN: serine/arginine-rich splicing factor 10-like [K12900]
  SRSF10 (117093125): serine/arginine-rich splicing factor 10 isoform X1 [K12900]
  EIF4A3 (117066797): eukaryotic initiation factor 4A-III [K13025; EC 5.6.2.7]
  SF1 (117081422): splicing factor 1 isoform X1 [K13095]
  FUS (117087694): RNA-binding protein FUS isoform X1 [K13098]
  GPKOW (117078280): LOW QUALITY PROTEIN: G-patch domain and KOW motifs-containing protein [K13101]
  BUD13 (117081653): BUD13 homolog isoform X1 [K13106]
  117064535: RNA-binding motif protein, X-linked 2-like [K13107]
  RBMX2 (117077529): LOW QUALITY PROTEIN: RNA-binding motif protein, X-linked 2 [K13107]
  SNIP1 (117092858): smad nuclear-interacting protein 1 [K13108]
  THOC5 (117096156): THO complex subunit 5 homolog isoform X1 [K13174]
  THOC6 (117097758): THO complex subunit 6 homolog [K13175]
  THOC7 (117083086): THO complex subunit 7 homolog isoform X1 [K13176]
  117063186: U1 spliceosomal RNA [K14276]
  117063779: U1 spliceosomal RNA [K14276]
  117064295: U1 spliceosomal RNA [K14276]
  117066298: U1 spliceosomal RNA [K14276]
  117066304: U1 spliceosomal RNA [K14276]
  117068067: U1 spliceosomal RNA [K14276]
  117069172: U1 spliceosomal RNA [K14276]
  117073914: U1 spliceosomal RNA [K14276]
  117076887: U1 spliceosomal RNA [K14276]
  117076889: U1 spliceosomal RNA [K14276]
  117076892: U1 spliceosomal RNA [K14276]
  117076895: U1 spliceosomal RNA [K14276]
  117078694: U1 spliceosomal RNA [K14276]
  117078697: U1 spliceosomal RNA [K14276]
  117082925: U1 spliceosomal RNA [K14276]
  117082930: U1 spliceosomal RNA [K14276]
  117083804: U1 spliceosomal RNA [K14276]
  117084704: U1 spliceosomal RNA [K14276]
  117084753: U1 spliceosomal RNA [K14276]
  117086477: U1 spliceosomal RNA [K14276]
  117088939: U1 spliceosomal RNA [K14276]
  117088941: U1 spliceosomal RNA [K14276]
  117088947: U1 spliceosomal RNA [K14276]
  117091272: U1 spliceosomal RNA [K14276]
  117091278: U1 spliceosomal RNA [K14276]
  117094052: U1 spliceosomal RNA [K14276]
  117094063: U1 spliceosomal RNA [K14276]
  117095948: U1 spliceosomal RNA [K14276]
  117098199: U1 spliceosomal RNA [K14276]
  117098207: U1 spliceosomal RNA [K14276]
  117063780: U2 spliceosomal RNA [K14277]
  117063782: U2 spliceosomal RNA [K14277]
  117066307: U2 spliceosomal RNA [K14277]
  117066313: U2 spliceosomal RNA [K14277]
  117068112: U2 spliceosomal RNA [K14277]
  117068136: U2 spliceosomal RNA [K14277]
  117069176: U2 spliceosomal RNA [K14277]
  117069177: U2 spliceosomal RNA [K14277]
  117081914: U2 spliceosomal RNA [K14277]
  117081915: U2 spliceosomal RNA [K14277]
  117084760: U2 spliceosomal RNA [K14277]
  117086563: U2 spliceosomal RNA [K14277]
  117086570: U2 spliceosomal RNA [K14277]
  117094118: U2 spliceosomal RNA [K14277]
  117099527: U2 spliceosomal RNA [K14277]
  117063199: U4 spliceosomal RNA [K14278]
  117063200: U4 spliceosomal RNA [K14278]
  117063201: U4 spliceosomal RNA [K14278]
  117063787: U4 spliceosomal RNA [K14278]
  117066319: U4 spliceosomal RNA [K14278]
  117071965: U4 spliceosomal RNA [K14278]
  117073936: U4 spliceosomal RNA [K14278]
  117076916: U4 spliceosomal RNA [K14278]
  117076918: U4 spliceosomal RNA [K14278]
  117076919: U4 spliceosomal RNA [K14278]
  117078718: U4 spliceosomal RNA [K14278]
  117079737: U4 spliceosomal RNA [K14278]
  117079739: U4 spliceosomal RNA [K14278]
  117081924: U4 spliceosomal RNA [K14278]
  117081925: U4 spliceosomal RNA [K14278]
  117091288: U4 spliceosomal RNA [K14278]
  117091289: U4 spliceosomal RNA [K14278]
  117091292: U4 spliceosomal RNA [K14278]
  117091294: U4 spliceosomal RNA [K14278]
  117094128: U4 spliceosomal RNA [K14278]
  117096809: U4 spliceosomal RNA [K14278]
  117098220: U4 spliceosomal RNA [K14278]
  117066327: U5 spliceosomal RNA [K14279]
  117071966: U5 spliceosomal RNA [K14279]
  117071967: U5 spliceosomal RNA [K14279]
  117076927: U5 spliceosomal RNA [K14279]
  117078727: U5 spliceosomal RNA [K14279]
  117084555: U5 spliceosomal RNA [K14279]
  117091299: U5 spliceosomal RNA [K14279]
  117095567: U5 spliceosomal RNA [K14279]
  117098691: U5 spliceosomal RNA [K14279]
  117062598: U6 spliceosomal RNA [K14280]
  117062600: U6 spliceosomal RNA [K14280]
  117063081: U6 spliceosomal RNA [K14280]
  117063206: U6 spliceosomal RNA [K14280]
  117063207: U6 spliceosomal RNA [K14280]
  117063211: U6 spliceosomal RNA [K14280]
  117063215: U6 spliceosomal RNA [K14280]
  117063788: U6 spliceosomal RNA [K14280]
  117064317: U6 spliceosomal RNA [K14280]
  117066167: U6 spliceosomal RNA [K14280]
  117066328: U6 spliceosomal RNA [K14280]
  117066332: U6 spliceosomal RNA [K14280]
  117068046: U6 spliceosomal RNA [K14280]
  117069869: U6 spliceosomal RNA [K14280]
  117069886: U6 spliceosomal RNA [K14280]
  117071622: U6 spliceosomal RNA [K14280]
  117071624: U6 spliceosomal RNA [K14280]
  117071625: U6 spliceosomal RNA [K14280]
  117071630: U6 spliceosomal RNA [K14280]
  117071633: U6 spliceosomal RNA [K14280]
  117071634: U6 spliceosomal RNA [K14280]
  117071649: U6 spliceosomal RNA [K14280]
  117071683: U6 spliceosomal RNA [K14280]
  117073943: U6 spliceosomal RNA [K14280]
  117076939: U6 spliceosomal RNA [K14280]
  117076940: U6 spliceosomal RNA [K14280]
  117076952: U6 spliceosomal RNA [K14280]
  117076956: U6 spliceosomal RNA [K14280]
  117076966: U6 spliceosomal RNA [K14280]
  117076986: U6 spliceosomal RNA [K14280]
  117078573: U6 spliceosomal RNA [K14280]
  117078582: U6 spliceosomal RNA [K14280]
  117078598: U6 spliceosomal RNA [K14280]
  117081939: U6 spliceosomal RNA [K14280]
  117081942: U6 spliceosomal RNA [K14280]
  117082945: U6 spliceosomal RNA [K14280]
  117083547: U6 spliceosomal RNA [K14280]
  117084564: U6 spliceosomal RNA [K14280]
  117084824: U6 spliceosomal RNA [K14280]
  117086421: U6 spliceosomal RNA [K14280]
  117086438: U6 spliceosomal RNA [K14280]
  117086463: U6 spliceosomal RNA [K14280]
  117086482: U6 spliceosomal RNA [K14280]
  117088801: U6 spliceosomal RNA [K14280]
  117088807: U6 spliceosomal RNA [K14280]
  117088821: U6 spliceosomal RNA [K14280]
  117088970: U6 spliceosomal RNA [K14280]
  117089831: U6 spliceosomal RNA [K14280]
  117091131: U6 spliceosomal RNA [K14280]
  117091142: U6 spliceosomal RNA [K14280]
  117092038: U6 spliceosomal RNA [K14280]
  117094137: U6 spliceosomal RNA [K14280]
  117095461: U6 spliceosomal RNA [K14280]
  117095462: U6 spliceosomal RNA [K14280]
  117095464: U6 spliceosomal RNA [K14280]
  117095575: U6 spliceosomal RNA [K14280]
  117095576: U6 spliceosomal RNA [K14280]
  117096818: U6 spliceosomal RNA [K14280]
  117096833: U6 spliceosomal RNA [K14280]
  117098231: U6 spliceosomal RNA [K14280]
  117098236: U6 spliceosomal RNA [K14280]
  117099477: U6 spliceosomal RNA [K14280]
  117099540: U6 spliceosomal RNA [K14280]
  CASC3 (117067072): protein CASC3 [K14323]
  RP9 (117072967): retinitis pigmentosa 9 protein [K19604]
  SRSF9 (117089297): serine/arginine-rich splicing factor 9 [K21123]
  CWC25 (117067116): pre-mRNA-splicing factor CWC25 [K28450]
  YJU2 (117074368): splicing factor YJU2 [K28527]
